Organism: Rattus norvegicus (translated from human by orthology)
Evidence: text mining, prediction, high-throughput screens or automatic expansion of pathway diagrams; not curated as such by hand

Text-mined or predicted regulation:
- Transcription factors without a cited paper, each regulates transcription of [this gene product]: A0A8I5ZMQ8, E2f4, Egr1, Ets1, Fos, Mitf, Zfp263 [PAZAR, DoRothEA confidence D]; A6HRJ3 [ReMap, DoRothEA confidence D]

Target: Dpp7
Identifier: Q9EPB1
Protein name: Dipeptidyl peptidase 2